Pentose and glucuronate interconversion in Candidatus Enterococcus testudinis

Class: Carbohydrate metabolism. Proteins placed by automatic annotation (unreviewed entries).

Member: glucuronate isomerase (EC 5.3.1.12). Genes: uxaC (A5886_001870, A0A242A7T8), uxaC (A5886_002546, A0A242A8T0)
  D-glucuronate = D-fructuronate [RHEA:13049]
  aldehydo-D-galacturonate = keto-D-tagaturonate [RHEA:27702]
Member: mannonate dehydratase (EC 4.2.1.8). Genes: uxuA (A5886_002547, A0A242A8S2)
  D-mannonate = 2-dehydro-3-deoxy-D-gluconate + H2O [RHEA:20097]
